L-tryptophan biosynthesis in Waltera intestinalis

Class: Amino-acid biosynthesis. Proteins placed by automatic annotation (unreviewed entries).

Sub-pathway: L-tryptophan from chorismate
Step 1 of 5: anthranilate synthase (EC 4.1.3.27). Genes: trpE (FYJ59_12740, A0A6L5YN27)
  chorismate + L-glutamine = anthranilate + pyruvate + L-glutamate + H(+) [RHEA:21732]
Step 2 of 5: anthranilate phosphoribosyltransferase (EC 2.4.2.18). Genes: trpD (FYJ59_12745, A0A6L5YM79)
  N-(5-phospho-beta-D-ribosyl)anthranilate + diphosphate = 5-phospho-alpha-D-ribose 1-diphosphate + anthranilate [RHEA:11768]
Step 3 of 5: phosphoribosylanthranilate isomerase (EC 5.3.1.24). Genes: trpF (FYJ59_12755, A0A6L5YMA7)
  N-(5-phospho-beta-D-ribosyl)anthranilate = 1-(2-carboxyphenylamino)-1-deoxy-D-ribulose 5-phosphate [RHEA:21540]
Step 4 of 5: indole-3-glycerol-phosphate synthase (EC 4.1.1.48). Genes: trpC (FYJ59_12750, A0A6L5YLR2)
  1-(2-carboxyphenylamino)-1-deoxy-D-ribulose 5-phosphate + H(+) = (1S,2R)-1-C-(indol-3-yl)glycerol 3-phosphate + CO2 + H2O [RHEA:23476]
Step 5 of 5: tryptophan synthase (EC 4.2.1.20). Genes: trpB (FYJ59_12760, A0A6L5YLF3), trpA (FYJ59_12765, A0A6L5YN83)
  (1S,2R)-1-C-(indol-3-yl)glycerol 3-phosphate + L-serine = D-glyceraldehyde 3-phosphate + L-tryptophan + H2O [RHEA:10532]
